Glutathione metabolism - Candidatus Brocadia pituitae
KEGG pathway bpit00480
Organism: Candidatus Brocadia pituitae (Prokaryotes > Bacteria > Planctomycetota > Brocadia)
Genes are placed on KEGG's reference pathway by orthology. The organism may not use every step.
Class: Metabolism > Metabolism of other amino acids

[Reactions]
- Cys-Gly => Glycine + L-Cysteine. Cys-Gly + H2O <=> L-Cysteine + Glycine (R00899, EC 3.4.11.1). Catalysed by leucyl aminopeptidase: BPIT_25410.
- R-S-Cysteinylglycine => S-Substituted L-cysteine + Glycine. R-S-Cysteinylglycine + H2O <=> S-Substituted L-cysteine + Glycine (R04951, EC 3.4.11.1). Catalysed by leucyl aminopeptidase: BPIT_25410.
- NADP+ => NADPH. Isocitrate + NADP+ <=> 2-Oxoglutarate + CO2 + NADPH + H+ (R00267, EC 1.1.1.42). Catalysed by isocitrate dehydrogenase: BPIT_29460.
- NADP+ => NADPH. 6-Phospho-D-gluconate + NADP+ <=> D-Ribulose 5-phosphate + CO2 + NADPH + H+ (R01528, EC 1.1.1.44). Catalysed by 6-phosphogluconate dehydrogenase: BPIT_29450.
- NADP+ => NADPH. beta-D-Glucose 6-phosphate + NADP+ <=> D-Glucono-1,5-lactone 6-phosphate + NADPH + H+ (R02736, EC 1.1.1.363, 1.1.1.49). Catalysed by glucose-6-phosphate 1-dehydrogenase: BPIT_20640.
- Putrescine => Spermidine. S-Adenosylmethioninamine + Putrescine <=> 5'-Methylthioadenosine + Spermidine (R01920, EC 2.5.1.16). Catalysed by spermidine synthase: BPIT_18250.
- Cadaverine => Aminopropylcadaverine. S-Adenosylmethioninamine + Cadaverine <=> 5'-Methylthioadenosine + Aminopropylcadaverine (R08359, EC 2.5.1.16). Catalysed by spermidine synthase: BPIT_18250.
